A KEGG organism pathway
Organism: Hahella sp. KA22 (Prokaryotes > Bacteria > other Gammaproteobacteria > Hahella)
Genes are placed on KEGG's reference pathway by orthology. The organism may not use every step.
Only part of this genome's gene assignments is listed here.

## Reaction sequence 1 (genes listed for only part of it)
1. L-Aspartate => 4-Phospho-L-aspartate. ATP + L-Aspartate <=> ADP + 4-Phospho-L-aspartate (R00480, EC 2.7.2.4). Catalysed by aspartate kinase: ENC22_07010.
2. 4-Phospho-L-aspartate => L-Aspartate 4-semialdehyde. L-Aspartate 4-semialdehyde + Orthophosphate + NADP+ <=> 4-Phospho-L-aspartate + NADPH + H+ (R02291, EC 1.2.1.11). Catalysed by aspartate-semialdehyde dehydrogenase: asd (ENC22_11055).
3. L-Aspartate 4-semialdehyde => (2S,4S)-4-Hydroxy-2,3,4,5-tetrahydrodipicolinate. Reaction R10147.
4. (2S,4S)-4-Hydroxy-2,3,4,5-tetrahydrodipicolinate => 2,3,4,5-Tetrahydrodipicolinate. Reaction R04198 or R04199.
5. 2,3,4,5-Tetrahydrodipicolinate => N-Succinyl-2-L-amino-6-oxoheptanedioate. Succinyl-CoA + 2,3,4,5-Tetrahydrodipicolinate + H2O <=> CoA + N-Succinyl-2-L-amino-6-oxoheptanedioate (R04365, EC 2.3.1.117). Catalysed by 2,3,4,5-tetrahydropyridine-2,6-dicarboxylate N-succinyltransferase: dapD (ENC22_06770).
6. N-Succinyl-2-L-amino-6-oxoheptanedioate <=> N-Succinyl-LL-2,6-diaminoheptanedioate. N-Succinyl-LL-2,6-diaminoheptanedioate + 2-Oxoglutarate <=> N-Succinyl-2-L-amino-6-oxoheptanedioate + L-Glutamate (R04475, EC 2.6.1.17). Catalysed by acetylornithine/N-succinyldiaminopimelate aminotransferase: ENC22_21910; N-succinyldiaminopimelate aminotransferase: dapC (ENC22_06780).
7. N-Succinyl-LL-2,6-diaminoheptanedioate => LL-2,6-Diaminoheptanedioate. N-Succinyl-LL-2,6-diaminoheptanedioate + H2O <=> Succinate + LL-2,6-Diaminoheptanedioate (R02734, EC 3.5.1.18). Catalysed by succinyl-diaminopimelate desuccinylase: dapE (ENC22_06765).
8. LL-2,6-Diaminoheptanedioate <=> meso-2,6-Diaminoheptanedioate (R02735, EC 5.1.1.7). Catalysed by diaminopimelate epimerase: ENC22_01395, ENC22_14055.
9. meso-2,6-Diaminoheptanedioate => L-Lysine. meso-2,6-Diaminoheptanedioate <=> L-Lysine + CO2 (R00451, EC 4.1.1.20). Catalysed by diaminopimelate decarboxylase: lysA (ENC22_01390).

## Further reactions
L-Homoserine <=> L-Aspartate 4-semialdehyde. L-Homoserine + NAD+ <=> L-Aspartate 4-semialdehyde + NADH + H+ (R01773, EC 1.1.1.3). Catalysed by homoserine dehydrogenase: ENC22_21835.
L-Homoserine <=> L-Aspartate 4-semialdehyde. L-Homoserine + NADP+ <=> L-Aspartate 4-semialdehyde + NADPH + H+ (R01775, EC 1.1.1.3). Catalysed by homoserine dehydrogenase: ENC22_21835.

This pathway is Lysine biosynthesis - Hahella sp. KA22.
KEGG pathway hahe00300
Class: Metabolism > Amino acid metabolism

## Modules complete in this genome
Lysine biosynthesis, succinyl-DAP pathway, aspartate => lysine (M00016)
